Dscaml1
Organism: Mus musculus (translated from human by orthology)
Evidence: text mining, prediction, high-throughput screens or automatic expansion of pathway diagrams; not curated as such by hand
Identifier: E9QPR7

Text-mined or predicted regulation:
- Transcription factors without a cited paper, each regulates transcription of Dscaml1: Cebpa, Ctcf, E2f1, Egr1, Foxa1, Foxp1, Gata3, Hnf4a, Prdm14, Sox2, Tfap2c, Vdr [PAZAR, DoRothEA confidence D]; Hinfp [ReMap, DoRothEA confidence D]